Path2Models BMID000000141944: Zeatin biosynthesis
Organism: Magnaporthe oryzae (strain 70-15 / ATCC MYA-4617 / FGSC 8958)
1 reaction and 1 gene.
The model assigns no subsystems; reactions are grouped by the KEGG pathway of their KEGG reaction, so a group may be only a fragment of its pathway. Arrows are two-way because the pipeline did not curate directions.

1. delta2-isopentenyl-diphosphate:tRNA isopentenyltransferase, EC 2.5.1.75, 2.5.1.8
   Dimethylallyl diphosphate + polynucleotide <-> diphosphate(3-) + tRNA containing 6-isopentenyladenosine  (intracellular)
   Genes: MGG_04857